Organism: Brachyspira hyodysenteriae WA1. Proteins placed by automatic annotation (unreviewed entries).

Member: molybdopterin adenylyltransferase (EC 2.7.7.75). Genes: mogA (BHWA1_00528, A0A3B6VDY9)
  molybdopterin + ATP + H(+) = adenylyl-molybdopterin + diphosphate [RHEA:31331]
Member: molybdopterin molybdotransferase (EC 2.10.1.1). Genes: moeA (BHWA1_00525, A0A3B6VC92)
  adenylyl-molybdopterin + molybdate = Mo-molybdopterin + AMP + H(+) [RHEA:35047]
Other members. Genes: moaC (BHWA1_00523, A0A3B6V902)

Pathway: molybdopterin biosynthesis (cofactor biosynthesis) in Brachyspira hyodysenteriae WA1.
